Organism: Aquilegia oxysepala
Source: MapMan bin assignment (PLAZA 5.0)

Genes assigned to this bin (1):
- Aqoxy2G00669

MapMan bin: Cell cycle organisation > mitosis and meiosis > sister chromatid separation > cohesin loading > SCC2-SCC4 adherin complex > adherin (SCC4)
Identifier: 13.3.4.2.1.2
Parent bin: Cell cycle organisation > mitosis and meiosis > sister chromatid separation > cohesin loading > SCC2-SCC4 adherin complex
